Chlorella Ohadii GEM (fayazsoleymani/c_ohadii_GEM): tRNA methylation (yeast)
Organism: Chlorella ohadii
8 reactions and 9 genes.

reaction | equation | compartment | EC | gene rule | PMID
tRNA (cytosine34-C5)-methyltransferase;tRNA cytosine34-C5)-methyltransferase | Cytosine-34-tRNA-Precursors + S-adenosyl-L-methionine => 5-METHYLCYTOSINE-34-TRNA-PRECURSORS + S-adenosyl-L-homocysteine + H+ | cytoplasm | 2.1.1.203, 2.1.1.202 | KAI7837454.1 | -
tRNA (guanine10-N2)-monomethyltransferase | Guanine10-in-tRNA + S-adenosyl-L-methionine => S-adenosyl-L-homocysteine + tRNA-Containing-N2-Methylguanine-10 + H+ | cytoplasm | 2.1.1.214 | KAI7836781.1 | -
tRNAPhe (guanine37-N1)-methyltransferase;tRNA (guanine37-N1)-methyltransferase | Guanine37-in-tRNAPhe + S-adenosyl-L-methionine => S-adenosyl-L-homocysteine + tRNAPhe-Containing-N1-Methylguanine-37 + H+ | cytoplasm | 2.1.1.228 | KAI7840974.1 | -
tRNA (carboxymethyluridine34-5-O)-methyltransferase | S-adenosyl-L-methionine + carbo-me-ur-34-tRNA => 5-2-me-oxy-2-oxo-et-ur-34-tRNA + S-adenosyl-L-homocysteine | cytoplasm | 2.1.1.229 | KAI7840789.1 or KAI7844452.1 | -
tRNA (cytidine32/guanosine34-2'-O)-methyltransferase | S-adenosyl-L-methionine + guanosine-34-tRNAs => 2-O-MeGuan-34-tRNAs + S-adenosyl-L-homocysteine + H+ | cytoplasm | 2.1.1.205 | KAI7836413.1 or KAI7844330.1 | -
tRNA (adenine58-N1)-methyltransferase | S-adenosyl-L-methionine + tRNA-Adenine-58 => S-adenosyl-L-homocysteine + tRNA-Containing-N1-MethylAdenine-58 + H+ | cytoplasm | 2.1.1.220 | KAI7845297.1 | -
tRNA (guanine26-N2)-methyltransferase | Guanine26-in-tRNA + S-adenosyl-L-methionine => S-adenosyl-L-homocysteine + tRNA-Containing-N2-Methylguanine-26 + H+ | cytoplasm | 2.1.1.216 | KAI7839006.1 | -
tRNA (N2-methylguanine26-N2)-methyltransferase | S-adenosyl-L-methionine + tRNA-Containing-N2-Methylguanine-26 => S-adenosyl-L-homocysteine + tRNA-Containing-N2-dimethylguanine-26 + H+ | cytoplasm | 2.1.1.216 | KAI7839006.1 | -

Genes: KAI7837454.1, KAI7836781.1, KAI7839006.1, KAI7840974.1, KAI7840789.1, KAI7844452.1, KAI7836413.1, KAI7844330.1, KAI7845297.1